Removal of the Flap Intermediate

Organism: Caenorhabditis elegans
Source: Reactome R-CEL-69166

Inferred computationally, by protein orthology, from the curated human pathway; names of forms and residue numbers follow that pathway's proteins.

Parent pathway: Processive synthesis on the lagging strand

PMID: 7644470, 7926735, 8131753, 1671046

Steps (the source gives no order):

Reaction 1: Recruitment of Dna2 endonuclease
Inputs: Processive complex:Okazaki fragment:Flap:RPA heterotrimer + dna-2
Outputs: Processive complex:Okazaki fragment:Flap:RPA heterotrimer:dna2
Compartment: nucleoplasm
Where:
  Processive complex:Okazaki fragment:Flap:RPA heterotrimer = complex of Processive complex:Okazaki fragment:Flap, RPA heterotrimer
  Processive complex:Okazaki fragment:Flap = complex of Flap, Processive complex:Okazaki fragment complex
  Processive complex:Okazaki fragment complex = complex of Okazaki fragment, Processive complex
  Processive complex = complex of RNA primer-DNA primer:origin duplex:PCNA, DNA Polymerase delta tetramer
  RNA primer-DNA primer:origin duplex:PCNA = complex of PCNA homotrimer, RNA primer-DNA primer:origin duplex
  PCNA homotrimer = complex of 3 pcn-1
  RNA primer-DNA primer:origin duplex = complex of DNA primer, RNA primer:origin duplex:DNA polymerase alpha:primase complex
  RNA primer:origin duplex:DNA polymerase alpha:primase complex = complex of ARS, RNA primer, DNA polymerase alpha:primase
  DNA polymerase alpha:primase = complex of POLA1, div-1, PRIM1:PRIM2
  PRIM1:PRIM2 = complex of PRIM2 (pri-2), pri-1
  DNA Polymerase delta tetramer = complex of POLD1 (pold-1), POLD3 (R04F11.3), POLD2 (pold-2), Ghost homologue of POLD4
  RPA heterotrimer = complex of Ghost homologue of RPA1, Ghost homologue of RPA3, rpa-2
  Processive complex:Okazaki fragment:Flap:RPA heterotrimer:dna2 = complex of Processive complex:Okazaki fragment:Flap:RPA heterotrimer, dna-2
PMID: 11473323

Reaction 2: Removal of remaining Flap
Inputs: Processive complex:Okazaki fragments:Remaining Flap
Outputs: Processive complex:nicked DNA from adjacent Okazaki fragments
Compartment: nucleoplasm
Catalysed by: FEN1 (crn-1), 5'-flap endonuclease activity
Where:
  Processive complex:Okazaki fragments:Remaining Flap = complex of Okazaki fragment, Remaining Flap, Processive complex
  Processive complex:nicked DNA from adjacent Okazaki fragments = complex of Okazaki fragment minus Flap, Processive complex
PMID: 7876218, 10409700, 8824221, 8131753, 9080773, 11825897, 10806216
Leads on, in another pathway, to: Joining of adjacent Okazaki fragments (in Processive synthesis on the lagging strand)

Participating genes (11): C7IVS4, R04F11.3, crn-1, div-1, dna-2, pcn-1, pold-1, pold-2, pri-1, pri-2, rpa-2